Pentose phosphate pathway in Thiothrix subterranea Ku-5

Genome GCF_016772315.1 (Gammaproteobacteria); 7 of 8 orthologous groups present.

- Zwf, Glucose-6-phosphate dehydrogenase (COG0364; EC 1.1.1.49): HMY34_RS18905 (WP_202716959.1, 499 aa), HMY34_RS19325 (WP_266096939.1, 440 aa), HMY34_RS20430 (WP_266096961.1, 27 aa)
  D-glucose 6-phosphate + NADP(+) = 6-phospho-D-glucono-1,5-lactone + NADPH + H(+)
- Pgl, 6-phosphogluconolactonase (COG0363; EC 3.1.1.31): HMY34_RS18910 (WP_228287924.1, 240 aa)
  6-phospho-D-glucono-1,5-lactone + H2O = 6-phospho-D-gluconate + H(+)
- Gnd, 6-phosphogluconate dehydrogenase (COG0362; EC 1.1.1.44): HMY34_RS18900 (WP_202716958.1, 486 aa)
  6-phospho-D-gluconate + NADP(+) = D-ribulose 5-phosphate + CO2 + NADPH
- Rpe, Ribulose-5-phosphate 3-epimerase (COG0036; EC 5.1.3.1): HMY34_RS17235 (WP_202716667.1, 232 aa)
  D-ribulose 5-phosphate = D-xylulose 5-phosphate
- RpiA, Ribose 5-phosphate isomerase A (COG0120; EC 5.3.1.6): HMY34_RS07000 (WP_202718549.1, 218 aa)
  aldehydo-D-ribose 5-phosphate = D-ribulose 5-phosphate
- TktA, Transketolase (COG0021; EC 2.2.1.1): HMY34_RS11330 (WP_202715606.1, 665 aa)
  D-sedoheptulose 7-phosphate + D-glyceraldehyde 3-phosphate = aldehydo-D-ribose 5-phosphate + D-xylulose 5-phosphate
- TalB, Transaldolase (COG0176; EC 2.2.1.2): HMY34_RS00350 (WP_202717192.1, 363 aa)
  D-sedoheptulose 7-phosphate + D-glyceraldehyde 3-phosphate = D-erythrose 4-phosphate + beta-D-fructose 6-phosphate
Not found in this genome: RpiB (COG0698)
